MapMan bin: RNA processing > messenger ribonucleoparticle (mRNP) export > TREX-2 mRNP trafficking complex
Species: Davidia involucrata
Database: MapMan bin assignment (PLAZA 5.0)
Identifier: 16.10.2
Parent bin: RNA processing > messenger ribonucleoparticle (mRNP) export
Child terms with annotated genes: RNA processing > messenger ribonucleoparticle (mRNP) export > TREX-2 mRNP trafficking complex > scaffold component GANP/SAC3 (4); RNA processing > messenger ribonucleoparticle (mRNP) export > TREX-2 mRNP trafficking complex > component PCID2/Thp1 (1); RNA processing > messenger ribonucleoparticle (mRNP) export > TREX-2 mRNP trafficking complex > centrin component CEN1/2 (1); RNA processing > messenger ribonucleoparticle (mRNP) export > TREX-2 mRNP trafficking complex > component DSS1/Sem1 (2)

RNA processing > messenger ribonucleoparticle (mRNP) export > TREX-2 mRNP trafficking complex > scaffold component GANP/SAC3 (4):
- Dinv23932
- Dinv31389
- Dinv38353
- Dinv44457

RNA processing > messenger ribonucleoparticle (mRNP) export > TREX-2 mRNP trafficking complex > component PCID2/Thp1 (1):
Dinv36760

RNA processing > messenger ribonucleoparticle (mRNP) export > TREX-2 mRNP trafficking complex > centrin component CEN1/2 (1):
- Dinv16573

RNA processing > messenger ribonucleoparticle (mRNP) export > TREX-2 mRNP trafficking complex > component DSS1/Sem1 (2):
Dinv33505 Dinv09155
